# Flagellar assembly - Aneurinibacillus sp. XH2
KEGG pathway anx02040
Organism: Aneurinibacillus sp. XH2 (Prokaryotes > Bacteria > Bacilli > Aneurinibacillus)
Projected from a reference pathway through KEGG orthologs, so not all of it need apply to this organism.
Class: Cellular Processes > Cell motility

[Genes]
  ACH33_07240: hypothetical protein [K02408]
  ACH33_07245: hypothetical protein [K02409]
  ACH33_07250: flagellar motor switch protein FliG [K02410]
  ACH33_07255: hypothetical protein [K02411]
  fliI (ACH33_07260): flagellar protein export ATPase FliI [K02412; EC 7.4.2.8]
  ACH33_07265: hypothetical protein [K02413]
  ACH33_07275: hypothetical protein [K02414]
  ACH33_07300: hypothetical protein [K02415]
  ACH33_07305: flagellar motor switch protein FliM [K02416]
  ACH33_07310: flagellar motor switch protein FliN [K02417]
  ACH33_07320: hypothetical protein [K02418]
  ACH33_07325: flagellar biosynthesis protein flip [K02419]
  ACH33_07330: flagellar biosynthetic protein FliQ [K02420]
  ACH33_07335: flagellar biosynthetic protein FliR [K02421]
  flhA (ACH33_07345): flagellar biosynthesis protein FlhA [K02400]
  ACH33_07340: flagellar biosynthetic protein FlhB [K02401]
  ACH33_07230: hypothetical protein [K02387]
  ACH33_07235: flagellar basal-body rod protein FlgC [K02388]
  ACH33_07280: hypothetical protein [K02389]
  flgG (ACH33_07290): flagellar basal-body rod protein FlgG [K02390]
  ACH33_01630: hypothetical protein [K02391]
  ACH33_01635: hypothetical protein [K02392]
  ACH33_01990: hypothetical protein [K02396]
  ACH33_01995: hypothetical protein [K02397]
  ACH33_02015: flagellin [K02406]
  ACH33_02070: flagellin [K02406]
  ACH33_02040: hypothetical protein [K02407]
  ACH33_02045: hypothetical protein [K02422]
  ACH33_02065: hypothetical protein [K02422]
  ACH33_16575: hypothetical protein [K02556]
  ACH33_16570: hypothetical protein [K02557]
  ACH33_01980: hypothetical protein [K02398]
  ACH33_05545: RNA polymerase subunit sigma [K03086]
  ACH33_02365: RNA polymerase sigma-54 factor [K03092]
  ACH33_07390: RNA polymerase subunit sigma [K02405]
